Organism: Lampropedia hyalina DSM 16112. Proteins placed by automatic annotation (unreviewed entries).

Member: glucosamine-1-phosphate N-acetyltransferase (EC 2.3.1.157); UDP-N-acetylglucosamine diphosphorylase (EC 2.7.7.23). Genes: glmU (SAMN02745117_02645, A0A1M5EQU0)
  alpha-D-glucosamine 1-phosphate + acetyl-CoA = N-acetyl-alpha-D-glucosamine 1-phosphate + CoA + H(+) [RHEA:13725]
  N-acetyl-alpha-D-glucosamine 1-phosphate + UTP + H(+) = UDP-N-acetyl-alpha-D-glucosamine + diphosphate [RHEA:13509]
Member: UDP-3-O-(3-hydroxymyristoyl)glucosamine N-acyltransferase (EC 2.3.1.191). Genes: lpxD (SAMN02745117_00084, A0A1M4SDC8)
  a UDP-3-O-[(3R)-3-hydroxyacyl]-alpha-D-glucosamine + a (3R)-hydroxyacyl-[ACP] = a UDP-2-N,3-O-bis[(3R)-3-hydroxyacyl]-alpha-D-glucosamine + holo-[ACP] + H(+) [RHEA:53836]
Member: lipid-A-disaccharide synthase (EC 2.4.1.182). Genes: lpxB (SAMN02745117_00087, A0A1M4SDT2)
  a lipid X + a UDP-2-N,3-O-bis[(3R)-3-hydroxyacyl]-alpha-D-glucosamine = a lipid A disaccharide + UDP + H(+) [RHEA:67828]

Pathway: LPS lipid A biosynthesis (bacterial outer membrane biogenesis) in Lampropedia hyalina DSM 16112.
